Sphingolipid metabolism - Phaeoacremonium minimum
KEGG pathway tmn00600
Organism: Phaeoacremonium minimum (Eukaryotes > Fungi > Ascomycetes > Sordariomycetes)
Genes are placed on KEGG's reference pathway by orthology. The organism may not use every step.
Class: Metabolism > Lipid metabolism

[Sphingosine biosynthesis (module M00099, complete in this genome)]
1. Palmitoyl-CoA => 3-Dehydrosphinganine. Palmitoyl-CoA + L-Serine <=> 3-Dehydrosphinganine + CoA + CO2 (R01281, EC 2.3.1.50). Catalysed by serine palmitoyltransferase: UCRPA7_2534, UCRPA7_8325.
2. 3-Dehydrosphinganine => Sphinganine. Sphinganine + NADP+ <=> 3-Dehydrosphinganine + NADPH + H+ (R02978, EC 1.1.1.102). Catalysed by 3-dehydrosphinganine reductase: UCRPA7_5310.
3. Sphinganine => Dihydroceramide. Acyl-CoA + Sphinganine <=> CoA + Dihydroceramide (R06517, EC 2.3.1.297). Catalysed by very-long-chain ceramide synthase: UCRPA7_4812, UCRPA7_6736.
4. Dihydroceramide => N-Acylsphingosine. Dihydroceramide + 2 Ferrocytochrome b5 + Oxygen + 2 H+ <=> N-Acylsphingosine + 2 Ferricytochrome b5 + 2 H2O (R06519, EC 1.14.19.17). Catalysed by sphingolipid 4-desaturase/C4-monooxygenase: UCRPA7_2597.
5. N-Acylsphingosine => Sphingosine. N-Acylsphingosine + H2O <=> Fatty acid + Sphingosine (R01494, EC 3.5.1.23). Catalysed by neutral ceramidase: UCRPA7_4648.

[Sphingosine degradation (module M00100, complete in this genome)]
1. Sphingosine => Sphingosine 1-phosphate. Sphingosine + ATP <=> Sphingosine 1-phosphate + ADP (R01926, EC 2.7.1.91). Catalysed by sphingosine kinase: UCRPA7_7104.
2. Sphingosine 1-phosphate => Ethanolamine phosphate. Sphingosine 1-phosphate <=> Ethanolamine phosphate + Hexadecenal (R06516, EC 4.1.2.27). Catalysed by sphinganine-1-phosphate aldolase: UCRPA7_890.

[Further reactions]
  N-Acylsphingosine => Glucosylceramide. UDP-glucose + N-Acylsphingosine <=> UDP + Glucosylceramide (R01497, EC 2.4.1.80). Catalysed by ceramide glucosyltransferase: UCRPA7_3529.
  Dihydroceramide => Sphinganine. Dihydroceramide + H2O <=> Fatty acid + Sphinganine (R06518, EC 3.5.1.23). Catalysed by neutral ceramidase: UCRPA7_4648.
  Sphinganine => Sphinganine 1-phosphate. ATP + Sphinganine <=> ADP + Sphinganine 1-phosphate (R02976, EC 2.7.1.91). Catalysed by sphingosine kinase: UCRPA7_7104.
  Sphinganine 1-phosphate => Ethanolamine phosphate. Sphinganine 1-phosphate <=> Ethanolamine phosphate + Hexadecanal (R02464, EC 4.1.2.27). Catalysed by sphinganine-1-phosphate aldolase: UCRPA7_890.
  Sphinganine 1-phosphate => Sphinganine. Sphinganine 1-phosphate + H2O <=> Sphinganine + Orthophosphate (R06520, EC 3.1.3.4, 3.1.3.-). Catalysed by dihydrosphingosine 1-phosphate phosphatase: UCRPA7_4050.
  Sphinganine => Phytosphingosine. Sphinganine + 2 Ferrocytochrome b5 + Oxygen + 2 H+ <=> Phytosphingosine + 2 Ferricytochrome b5 + H2O (R06525, EC 1.14.18.5). Catalysed by sphinganine C4-monooxygenase: UCRPA7_2219.
  Phytosphingosine => Phytoceramide. C26-CoA + Phytosphingosine <=> CoA + Phytoceramide (R06527, EC 2.3.1.297). Catalysed by very-long-chain ceramide synthase: UCRPA7_4812, UCRPA7_6736.
  Phytoceramide => Phytosphingosine. Phytoceramide + H2O <=> Fatty acid + Phytosphingosine (R06528, EC 3.5.1.23). Catalysed by neutral ceramidase: UCRPA7_4648.
  Dihydroceramide => Phytoceramide. Dihydroceramide + 2 Ferrocytochrome b5 + Oxygen + 2 H+ <=> Phytoceramide + 2 Ferricytochrome b5 + H2O (R06526, EC 1.14.18.5). Catalysed by sphinganine C4-monooxygenase: UCRPA7_2219.
  Sphingomyelin => N-Acylsphingosine. Sphingomyelin + H2O <=> N-Acylsphingosine + Choline phosphate (R02541, EC 3.1.4.12). Catalysed by sphingomyelin phosphodiesterase: UCRPA7_4949; sphingomyelin phosphodiesterase 2: UCRPA7_2010.
  Lactosylceramide => Glucosylceramide. Lactosylceramide + H2O <=> Glucosylceramide + D-Galactose (R03355, EC 3.2.1.23). Catalysed by beta-galactosidase: UCRPA7_4729, UCRPA7_8295, UCRPA7_8526.
  Gangliotriaosylceramide-II3 sulfate => Lactosylceramide sulfate. Gangliotriaosylceramide-II3 sulfate + H2O <=> Lactosylceramide sulfate + N-Acetyl-D-galactosamine (R12963, EC 3.2.1.52). Catalysed by hexosaminidase: UCRPA7_6515, UCRPA7_6770.
  Globoside => alpha-D-Galactosyl-(1->4)-beta-D-galactosyl-(1->4)-beta-D-glucosyl-(1<->1)-ceramide. alpha-D-Galactosyl-(1->4)-beta-D-galactosyl-(1->4)-beta-D-glucosyl-(1<->1)-ceramide + N-Acetyl-D-galactosamine <=> Globoside + H2O (R04184, EC 3.2.1.52). Catalysed by hexosaminidase: UCRPA7_6515, UCRPA7_6770.
  N-Acetyl-D-galactosaminyl-(N-acetylneuraminyl)-D-galactosyl-D-glucosylceramide => GM3. N-Acetyl-D-galactosaminyl-(N-acetylneuraminyl)-D-galactosyl-D-glucosylceramide + H2O <=> GM3 + N-Acetyl-D-galactosamine (R04586, EC 3.2.1.52). Catalysed by hexosaminidase: UCRPA7_6515, UCRPA7_6770.
  GA2 => Lactosylceramide. GA2 + H2O <=> Lactosylceramide + N-Acetyl-D-galactosamine (R03492, EC 3.2.1.52). Catalysed by hexosaminidase: UCRPA7_6515, UCRPA7_6770.

[Compounds on the reference map, across all species]
L-Serine; Palmitoyl-CoA; N-Acylsphingosine; Sphingosine; Ethanolamine phosphate; Sphingomyelin; Sphinganine; Sphinganine 1-phosphate; Glucosylceramide; Lactosylceramide; Psychosine; Galactosylceramide; 3-Dehydrosphinganine; Ceramide 1-phosphate; D-Glucosylsphingosine; Globoside; Lactosylceramide sulfate; Sphingosyl-phosphocholine; GM3; alpha-D-Galactosyl-(1->4)-beta-D-galactosyl-(1->4)-beta-D-glucosyl-(1<->1)-ceramide; N-Acetyl-D-galactosaminyl-(N-acetylneuraminyl)-D-galactosyl-D-glucosylceramide; D-Galactosyl-N-acetyl-D-galactosaminyl-(N-acetylneuraminyl)-D-galactosyl-D-glucosylceramide; Ceramide 2-aminoethylphosphonate; Ceramide phosphoethanolamine; Sphingosine 1-phosphate; Sulfatide; Digalactosylceramide; Digalactosylceramide sulfate; GM4; GA2; GA1; Dihydroceramide; Phytosphingosine; Phytoceramide; Gangliotriaosylceramide-II3 sulfate; Oxidized ceramide

[Modules complete in this genome]
  Sphingosine biosynthesis (M00099)
  Sphingosine degradation (M00100)
  Ceramide biosynthesis (M00094)

[Related pathways]
  Glycine, serine and threonine metabolism; Glycosphingolipid biosynthesis - ganglio series
